Organism: Larus smithsonianus. Proteins placed by automatic annotation (unreviewed entries).

Sub-pathway: dUMP from dCTP (dUTP route)
Step 2 of 2: dUTP diphosphatase (EC 3.6.1.23). Genes: Dut (LARSMI_R03397, A0A852H6Y5)
  dUTP + H2O = dUMP + diphosphate + H(+) [RHEA:10248]

Pathway: dUMP biosynthesis (pyrimidine metabolism) in Larus smithsonianus.
